IMP biosynthesis via de novo pathway in [Clostridium] aminophilum

Class: Purine metabolism. Proteins placed by automatic annotation (unreviewed entries).

Sub-pathway: N(1)-(5-phospho-D-ribosyl)glycinamide from 5-phospho-alpha-D-ribose 1-diphosphate
Step 1 of 2: amidophosphoribosyltransferase (EC 2.4.2.14). Genes: SAMN04487771_101112 (A0A1I0D9Z2), purF (SAMN04487771_101847, A0A1I0EIW0)
  5-phospho-beta-D-ribosylamine + L-glutamate + diphosphate = 5-phospho-alpha-D-ribose 1-diphosphate + L-glutamine + H2O [RHEA:14905]
Step 2 of 2: phosphoribosylamine--glycine ligase (EC 6.3.4.13). Genes: purD (SAMN04487771_100272, A0A1I0ALY8)
  5-phospho-beta-D-ribosylamine + glycine + ATP = N(1)-(5-phospho-beta-D-ribosyl)glycinamide + ADP + phosphate + H(+) [RHEA:17453]

Sub-pathway: N(2)-formyl-N(1)-(5-phospho-D-ribosyl)glycinamide from N(1)-(5-phospho-D-ribosyl)glycinamide (10-formyl THF route)
Step 1 of 1: phosphoribosylglycinamide formyltransferase 1 (EC 2.1.2.2). Genes: purN (SAMN04487771_100273, A0A1I0AKX9)
  N(1)-(5-phospho-beta-D-ribosyl)glycinamide + (6R)-10-formyltetrahydrofolate = N(2)-formyl-N(1)-(5-phospho-beta-D-ribosyl)glycinamide + (6S)-5,6,7,8-tetrahydrofolate + H(+) [RHEA:15053]

Sub-pathway: 5-amino-1-(5-phospho-D-ribosyl)imidazole from N(2)-formyl-N(1)-(5-phospho-D-ribosyl)glycinamide
Step 2 of 2: phosphoribosylformylglycinamidine cyclo-ligase (EC 6.3.3.1). Genes: purM (SAMN04487771_100274, A0A1I0AL78)
  2-formamido-N(1)-(5-O-phospho-beta-D-ribosyl)acetamidine + ATP = 5-amino-1-(5-phospho-beta-D-ribosyl)imidazole + ADP + phosphate + H(+) [RHEA:23032]

Sub-pathway: 5-amino-1-(5-phospho-D-ribosyl)imidazole-4-carboxylate from 5-amino-1-(5-phospho-D-ribosyl)imidazole (N5-CAIR route)
Step 2 of 2: 5-(carboxyamino)imidazole ribonucleotide mutase (EC 5.4.99.18). Genes: purE (SAMN04487771_100275, A0A1I0AML3)
  5-carboxyamino-1-(5-phospho-D-ribosyl)imidazole + H(+) = 5-amino-1-(5-phospho-D-ribosyl)imidazole-4-carboxylate [RHEA:13193]

Sub-pathway: 5-amino-1-(5-phospho-D-ribosyl)imidazole-4-carboxamide from 5-amino-1-(5-phospho-D-ribosyl)imidazole-4-carboxylate
Step 1 of 2: phosphoribosylaminoimidazolesuccinocarboxamide synthase (EC 6.3.2.6). Genes: purC (SAMN04487771_100625, A0A1I0C5J5)
  5-amino-1-(5-phospho-D-ribosyl)imidazole-4-carboxylate + L-aspartate + ATP = (2S)-2-[5-amino-1-(5-phospho-beta-D-ribosyl)imidazole-4-carboxamido]succinate + ADP + phosphate + 2 H(+) [RHEA:22628]
Step 2 of 2: adenylosuccinate lyase (EC 4.3.2.2). Genes: SAMN04487771_1003124 (A0A1I0B8G5)
  (2S)-2-[5-amino-1-(5-phospho-beta-D-ribosyl)imidazole-4-carboxamido]succinate = 5-amino-1-(5-phospho-beta-D-ribosyl)imidazole-4-carboxamide + fumarate [RHEA:23920]
  N(6)-(1,2-dicarboxyethyl)-AMP = fumarate + AMP [RHEA:16853]
